Organism: Rosa chinensis
Source: RchinensisCyc enzyme list, placed on PMN pathways by enzyme name (computationally predicted pathway/genome database)

Reaction steps:
1. 3-methyl-2-oxobutanoate + a [BCAA dehydrogenase E2 protein] N6-lipoyl-L-lysine + H+ => an [apo BCAA dehydrogenase E2 protein] N6-S-[2-methylpropanoyl]dihydrolipoyl-L-lysine + CO2 (EC 1.2.4.4)
   enzyme: 3-methyl-2-oxobutanoate dehydrogenase, encoded by RcHm_v2.0_Chr2g0174641, RcHm_v2.0_Chr2g0121671, RcHm_v2.0_Chr2g0121681, RcHm_v2.0_Chr2g0121741, RcHm_v2.0_Chr2g0121751, RcHm_v2.0_Chr5g0083951, RcHm_v2.0_Chr4g0426331
   follows step 3
2. an [apo BCAA dehydrogenase E2 protein] N6-S-[2-methylpropanoyl]dihydrolipoyl-L-lysine + coenzyme A => isobutanoyl-CoA + an [apo BCAA dehydrogenase E2 protein] N6-dihydrolipoyl-L-lysine (EC 2.3.1.168)
   enzyme: dihydrolipoyllysine-residue (2-methylpropanoyl)transferase, encoded by RcHm_v2.0_Chr4g0423151
3. an [apo BCAA dehydrogenase E2 protein] N6-dihydrolipoyl-L-lysine + NAD+ <=> a [BCAA dehydrogenase E2 protein] N6-lipoyl-L-lysine + NADH + H+ (EC 1.8.1.4)
   enzyme: dihydrolipoamide dehydrogenase, encoded by RcHm_v2.0_Chr4g0424491, RcHm_v2.0_Chr4g0426331

Genes (9): RcHm_v2.0_Chr2g0174641, RcHm_v2.0_Chr2g0121671, RcHm_v2.0_Chr2g0121681, RcHm_v2.0_Chr2g0121741, RcHm_v2.0_Chr2g0121751, RcHm_v2.0_Chr5g0083951, RcHm_v2.0_Chr4g0426331, RcHm_v2.0_Chr4g0423151, RcHm_v2.0_Chr4g0424491

Pathway name: 2-oxoisovalerate decarboxylation to isobutanoyl-CoA

Identifier: PWY-5046
Synonyms: branched-chain α-keto acid dehydrogenase system; branched-chain α-keto acid dehydrogenase complex; branched-chain 2-oxo acid dehydrogenase complex; branched-chain 2-oxo acid dehydrogenase system
Pathway class: Respiration
Evidence in the reference record: computational

Summary (from the reference record of this pathway):
General information: Branched-chain α-keto acid dehydrogenase, also known as BCKDH, is a mitochondrial multienzyme complex that catalyzes the oxidative decarboxylation of branched-chain α-keto acids, which are the result of the deamination of branched-chain amino acids, such as L-leucine, L-isoleucine and L-valine (see superpathway of leucine, valine, and isoleucine biosynthesis). BCKDH is composed of three catalytic units: (i) a branched-chain α-keto acid decarboxylase, also refered to as E1 subunit (EC 1.2.4.4). This subunit is itself composed of two types of subunits: E1α and E1β; (ii) a dihydrolipoyl transacylase, E2 (EC 2.3.1.168), which was shown to form a 24-mer core with octagonal symmetry [PMID 10933498]; and (iii) a dihydrolipoyl dehydrogenase E3 (EC 1.8.1.4).
